Riboflavin biosynthesis in Algoriphagus alkaliphilus

Class: Cofactor biosynthesis. Proteins placed by automatic annotation (unreviewed entries).

Sub-pathway: 2-hydroxy-3-oxobutyl phosphate from D-ribulose 5-phosphate
Step 1 of 1: 3,4-dihydroxy-2-butanone-4-phosphate synthase (EC 4.1.99.12); GTP cyclohydrolase II (EC 3.5.4.25). Genes: ribBA (SAMN03080617_01616, A0A1G5X964)
  D-ribulose 5-phosphate = (2S)-2-hydroxy-3-oxobutyl phosphate + formate + H(+) [RHEA:18457]
  GTP + 4 H2O = 2,5-diamino-6-hydroxy-4-(5-phosphoribosylamino)-pyrimidine + formate + 2 phosphate + 3 H(+) [RHEA:23704]

Sub-pathway: 5-amino-6-(D-ribitylamino)uracil from GTP
Step 2 of 4: diaminohydroxyphosphoribosylaminopyrimidine deaminase (EC 3.5.4.26); 5-amino-6-(5-phosphoribosylamino)uracil reductase (EC 1.1.1.193). Genes: SAMN03080617_00088 (A0A1G5UVH7)
  2,5-diamino-6-hydroxy-4-(5-phosphoribosylamino)-pyrimidine + H2O + H(+) = 5-amino-6-(5-phospho-D-ribosylamino)uracil + NH4(+) [RHEA:21868]
  5-amino-6-(5-phospho-D-ribitylamino)uracil + NADP(+) = 5-amino-6-(5-phospho-D-ribosylamino)uracil + NADPH + H(+) [RHEA:17845]

Sub-pathway: riboflavin from 2-hydroxy-3-oxobutyl phosphate and 5-amino-6-(D-ribitylamino)uracil
Step 1 of 2: 6,7-dimethyl-8-ribityllumazine synthase (EC 2.5.1.78). Genes: ribH (SAMN03080617_01181, A0A1G5WNC0)
  (2S)-2-hydroxy-3-oxobutyl phosphate + 5-amino-6-(D-ribitylamino)uracil = 6,7-dimethyl-8-(1-D-ribityl)lumazine + phosphate + 2 H2O + H(+) [RHEA:26152]
